MapMan bin: Cell cycle organisation > mitosis and meiosis > meiotic recombination > meiotic double strand break initiation > meiotic topoisomerase-VI complex
Species: Anthoceros agrestis
Database: MapMan bin assignment (PLAZA 5.0)
Identifier: 13.3.5.2.1
Parent bin: Cell cycle organisation > mitosis and meiosis > meiotic recombination > meiotic double strand break initiation
Child terms with annotated genes: Cell cycle organisation > mitosis and meiosis > meiotic recombination > meiotic double strand break initiation > meiotic topoisomerase-VI complex > component b/MTOP6b (1); Cell cycle organisation > mitosis and meiosis > meiotic recombination > meiotic double strand break initiation > meiotic topoisomerase-VI complex > accessory component MIDGET (1); Cell cycle organisation > mitosis and meiosis > meiotic recombination > meiotic double strand break initiation > meiotic topoisomerase-VI complex > accessory component RHL1 (1)

Cell cycle organisation > mitosis and meiosis > meiotic recombination > meiotic double strand break initiation > meiotic topoisomerase-VI complex > component b/MTOP6b (1):
AagrBONN_evm.TU.Sc2ySwM_362.2494

Cell cycle organisation > mitosis and meiosis > meiotic recombination > meiotic double strand break initiation > meiotic topoisomerase-VI complex > accessory component MIDGET (1):
AagrBONN_evm.TU.Sc2ySwM_362.1883

Cell cycle organisation > mitosis and meiosis > meiotic recombination > meiotic double strand break initiation > meiotic topoisomerase-VI complex > accessory component RHL1 (1):
- AagrBONN_evm.TU.Sc2ySwM_228.567
